EMBL GEMs Methylocystis bryophila S285: Propanoate metabolism
Organism: Methylocystis bryophila S285
3 reactions and 3 genes.
The model file names no subsystems; reactions are grouped by the subsystem or pathway that their identifiers have in BiGG, VMH, KEGG or MetaCyc, so a group may be only a fragment of its pathway.

1. Acetyl-CoA synthase (propionate), EC 6.2.1.17
   ATP + CoA + Propionate (n-C3:0) => AMP + Propanoyl-CoA + Diphosphate  (cytosol)
   Genes: WP_085771335.1 or WP_085773781.1

2. Propionyl-CoA carboxylase, EC 6.4.1.3
   ATP + Bicarbonate + Propanoyl-CoA => ADP + H+ + (S)-Methylmalonyl-CoA + Phosphate  (cytosol)
   Genes: WP_085771590.1

3. (S)-Methylmalonate semialdehyde:NAD+ oxidoreductase (CoA-propanoylating), EC 1.2.1.27
   CoA + NAD+ + (S)-Methylmalonate semialdehyde => CO2 + NADH + Propanoyl-CoA  (cytosol)